Sulfate assimilation in Tetrapyrgos nigripes

Class: Sulfur metabolism. Proteins placed by automatic annotation (unreviewed entries).

Member: sulfate adenylyltransferase (EC 2.7.7.4); adenylyl-sulfate kinase (EC 2.7.1.25). Genes: MET3 (D9758_001904, A0A8H5LVA4)
  sulfate + ATP + H(+) = adenosine 5'-phosphosulfate + diphosphate [RHEA:18133]
  adenosine 5'-phosphosulfate + ATP = 3'-phosphoadenylyl sulfate + ADP + H(+) [RHEA:24152]
